# Base excision repair - Thermus brockianus
KEGG pathway tbc03410
Organism: Thermus brockianus (Prokaryotes > Bacteria > Deinococcota > Thermus)
The steps and any description are KEGG's general ones. This genome's genes are matched to them by orthology.
Class: Genetic Information Processing > Replication and repair

Base excision repair (BER) is the predominant DNA damage repair pathway for the processing of small base lesions, derived from oxidation and alkylation damages. BER is normally defined as DNA repair initiated by lesion-specific DNA glycosylases and completed by either of the two sub-pathways: short-patch BER where only one nucleotide is replaced and long-patch BER where 2-13 nucleotides are replaced. Each sub-pathway of BER relies on the formation of protein complexes that assemble at the site of the DNA lesion and facilitate repair in a coordinated fashion. This process of complex formation appears to provide an increase in specificity and efficiency to the BER pathway, thereby facilitating the maintenance of genome integrity by preventing the accumulation of highly toxic repair intermediates.

Genes:
- A0O31_01818: endonuclease III [K10773; EC 3.2.2.-, 4.2.99.18]
- A0O31_00861: A/G-specific adenine glycosylase MutY [K03575; EC 3.2.2.31]
- A0O31_00755: formamidopyrimidine-DNA glycosylase [K10563; EC 3.2.2.23, 4.2.99.18]
- A0O31_01360: DNA-3-methyladenine glycosidase [K01247; EC 3.2.2.21]
- A0O31_00012: uracil-DNA glycosylase [K21929; EC 3.2.2.27]
- A0O31_00337: uracil-DNA glycosylase [K21929; EC 3.2.2.27]
- A0O31_00360: endonuclease IV [K01151; EC 3.1.21.2]
- A0O31_00233: DNA polymerase I [K02335; EC 2.7.7.7]
- A0O31_00463: DNA ligase [K01972; EC 6.5.1.2]
